AGORA2 Clostridium hiranonis TO 931 DSM 13275: Heme synthesis
Organism: Clostridium hiranonis TO 931 DSM 13275
4 reactions and 4 genes.

- Coproporphyrinogen III + 2 H+ + O2 => 2 CO2 + 2 H2O + Protoporphyrinogen IX in the cytosol. Coproporphyrinogen Oxidase (O2 Required) (EC 1.3.3.3), encoded by 500633.7.peg.1880.
- 2 5-Amino-4-oxopentanoate => 2 H2O + H+ + Porphobilinogen in the cytosol. Porphobilinogen Synthase (EC 4.2.1.24), encoded by 500633.7.peg.1285.
- H2O + 4 Porphobilinogen => Hydroxymethylbilane + 4 Ammonium in the cytosol. Hydroxymethylbilane Synthase (EC 2.5.1.61, 4.3.1.8), encoded by 500633.7.peg.1302.
- Hydroxymethylbilane => H2O + Uroporphyrinogen III in the cytosol. Uroporphyrinogen-Iii Synthase (EC 4.2.1.75), encoded by 500633.7.peg.1303.

Genes: 500633.7.peg.1880, 500633.7.peg.1302, 500633.7.peg.1285, 500633.7.peg.1303